Organism: Adhaeretor mobilis. Proteins placed by automatic annotation (unreviewed entries).

Sub-pathway: N(2)-acetyl-L-ornithine from L-glutamate
Step 1 of 4: amino-acid N-acetyltransferase (EC 2.3.1.1); glutamate N-acetyltransferase (EC 2.3.1.35). Genes: argJ (HG15A2_21920, A0A517MVJ5)
  L-glutamate + acetyl-CoA = N-acetyl-L-glutamate + CoA + H(+) [RHEA:24292]
  N(2)-acetyl-L-ornithine + L-glutamate = N-acetyl-L-glutamate + L-ornithine [RHEA:15349]
Step 2 of 4: acetylglutamate kinase (EC 2.7.2.8). Genes: argB (HG15A2_12470, A0A517MT51)
  N-acetyl-L-glutamate + ATP = N-acetyl-L-glutamyl 5-phosphate + ADP [RHEA:14629]
Step 3 of 4: N-acetyl-gamma-glutamyl-phosphate reductase (EC 1.2.1.38). Genes: argC (HG15A2_21910, A0A517MVJ4)
  N-acetyl-L-glutamate 5-semialdehyde + phosphate + NADP(+) = N-acetyl-L-glutamyl 5-phosphate + NADPH + H(+) [RHEA:21588]
Step 4 of 4: acetylornithine transaminase (EC 2.6.1.11). Genes: argD (HG15A2_12460, A0A517MSV6)
  N(2)-acetyl-L-ornithine + 2-oxoglutarate = N-acetyl-L-glutamate 5-semialdehyde + L-glutamate [RHEA:18049]

Sub-pathway: carbamoyl phosphate from bicarbonate
Step 1 of 1: carbamoyl-phosphate synthase (glutamine-hydrolyzing) (EC 6.3.5.5). Genes: carA (HG15A2_11130, A0A517MSJ0)
  hydrogencarbonate + L-glutamine + 2 ATP + H2O = carbamoyl phosphate + L-glutamate + 2 ADP + phosphate + 2 H(+) [RHEA:18633]
  L-glutamine + H2O = L-glutamate + NH4(+) [RHEA:15889]
Step 1 of 1: carbamoyl-phosphate synthase (glutamine-hydrolyzing) (EC 6.3.5.5); carbamoyl-phosphate synthase (ammonia) (EC 6.3.4.16). Genes: carB (HG15A2_49590, A0A517N393)
  hydrogencarbonate + L-glutamine + 2 ATP + H2O = carbamoyl phosphate + L-glutamate + 2 ADP + phosphate + 2 H(+) [RHEA:18633]
  hydrogencarbonate + NH4(+) + 2 ATP = carbamoyl phosphate + 2 ADP + phosphate + 2 H(+) [RHEA:18029]

Sub-pathway: L-arginine from L-ornithine and carbamoyl phosphate
Step 2 of 3: argininosuccinate synthase (EC 6.3.4.5). Genes: argG (HG15A2_34080, A0A517MYV7)
  L-citrulline + L-aspartate + ATP = 2-(N(omega)-L-arginino)succinate + AMP + diphosphate + H(+) [RHEA:10932]
Step 3 of 3: argininosuccinate lyase (EC 4.3.2.1). Genes: argH (HG15A2_49720, A0A517N3B0)
  2-(N(omega)-L-arginino)succinate = fumarate + L-arginine [RHEA:24020]

Pathway: L-arginine biosynthesis (amino-acid biosynthesis) in Adhaeretor mobilis.
